Target: H3-7
Organism: Homo sapiens
Evidence: text mining, prediction, high-throughput screens or automatic expansion of pathway diagrams; not curated as such by hand
Identifier: Q5TEC6
Protein name: Histone H3-7

Text-mined or predicted regulation:
- Transcription factors without a cited paper, each regulates transcription of H3-7: E2F1, FOXA1 [PAZAR, DoRothEA confidence D]